A KEGG organism pathway
Organism: Azospirillum ramasamyi (Prokaryotes > Bacteria > Alphaproteobacteria > Azospirillum)
Genes are placed on KEGG's reference pathway by orthology. The organism may not use every step.

Reaction sequence 1 (genes listed for only part of it)
Step 1: D-Glyceraldehyde 3-phosphate + Pyruvate <=> 1-Deoxy-D-xylulose 5-phosphate. Pyruvate + D-Glyceraldehyde 3-phosphate <=> 1-Deoxy-D-xylulose 5-phosphate + CO2 (R05636, EC 2.2.1.7). Catalysed by 1-deoxy-D-xylulose-5-phosphate synthase: DM194_19210.
Step 2: 1-Deoxy-D-xylulose 5-phosphate => 2-C-Methyl-D-erythritol 4-phosphate. 2-C-Methyl-D-erythritol 4-phosphate + NADP+ <=> 1-Deoxy-D-xylulose 5-phosphate + NADPH + H+ (R05688, EC 1.1.1.267). Catalysed by 1-deoxy-D-xylulose-5-phosphate reductoisomerase: DM194_03965.
Step 3: 2-C-Methyl-D-erythritol 4-phosphate => 4-(Cytidine 5'-diphospho)-2-C-methyl-D-erythritol. 2-C-Methyl-D-erythritol 4-phosphate + CTP <=> 4-(Cytidine 5'-diphospho)-2-C-methyl-D-erythritol + Diphosphate (R05633, EC 2.7.7.60). Catalysed by 2-C-methyl-D-erythritol 4-phosphate cytidylyltransferase / 2-C-methyl-D-erythritol 2,4-cyclodiphosphate synthase: ispDF (DM194_04670).
Step 4: 4-(Cytidine 5'-diphospho)-2-C-methyl-D-erythritol => 2-Phospho-4-(cytidine 5'-diphospho)-2-C-methyl-D-erythritol. 4-(Cytidine 5'-diphospho)-2-C-methyl-D-erythritol + ATP <=> 2-Phospho-4-(cytidine 5'-diphospho)-2-C-methyl-D-erythritol + ADP (R05634, EC 2.7.1.148). Catalysed by 4-diphosphocytidyl-2-C-methyl-D-erythritol kinase: DM194_25330.
Step 5: 2-Phospho-4-(cytidine 5'-diphospho)-2-C-methyl-D-erythritol => 2-C-Methyl-D-erythritol 2,4-cyclodiphosphate. 2-Phospho-4-(cytidine 5'-diphospho)-2-C-methyl-D-erythritol <=> 2-C-Methyl-D-erythritol 2,4-cyclodiphosphate + CMP (R05637, EC 4.6.1.12). Catalysed by 2-C-methyl-D-erythritol 4-phosphate cytidylyltransferase / 2-C-methyl-D-erythritol 2,4-cyclodiphosphate synthase: ispDF.
Step 6: 2-C-Methyl-D-erythritol 2,4-cyclodiphosphate => 1-Hydroxy-2-methyl-2-butenyl 4-diphosphate. 2-C-Methyl-D-erythritol 2,4-cyclodiphosphate + 2 Reduced ferredoxin <=> 1-Hydroxy-2-methyl-2-butenyl 4-diphosphate + H2O + 2 Oxidized ferredoxin (R08689, EC 1.17.7.1). Catalysed by (E)-4-hydroxy-3-methylbut-2-enyl-diphosphate synthase: DM194_10990. Alternatively: 1-Hydroxy-2-methyl-2-butenyl 4-diphosphate + H2O + Oxidized flavodoxin <=> 2-C-Methyl-D-erythritol 2,4-cyclodiphosphate + Reduced flavodoxin (R10859, EC 1.17.7.3). Catalysed by (E)-4-hydroxy-3-methylbut-2-enyl-diphosphate synthase: DM194_10990.
Step 7: 1-Hydroxy-2-methyl-2-butenyl 4-diphosphate => Isopentenyl diphosphate. 1-Hydroxy-2-methyl-2-butenyl 4-diphosphate + 2 Reduced ferredoxin + 2 H+ <=> Isopentenyl diphosphate + 2 Oxidized ferredoxin + H2O (R05884, EC 1.17.7.4). Catalysed by 4-hydroxy-3-methylbut-2-en-1-yl diphosphate reductase: DM194_05065.
Step 8: Isopentenyl diphosphate <=> Dimethylallyl diphosphate. Reaction R01123. No gene is listed for this step.

Reaction sequence 2 (genes listed for only part of it)
Step 1: Dimethylallyl diphosphate + Isopentenyl diphosphate => Geranyl diphosphate. Dimethylallyl diphosphate + Isopentenyl diphosphate <=> Diphosphate + Geranyl diphosphate (R01658, EC 2.5.1.1). Catalysed by farnesyl diphosphate synthase: DM194_19205.
Step 2: Geranyl diphosphate + Isopentenyl diphosphate => trans,trans-Farnesyl diphosphate. Geranyl diphosphate + Isopentenyl diphosphate <=> Diphosphate + trans,trans-Farnesyl diphosphate (R02003, EC 2.5.1.10). Catalysed by farnesyl diphosphate synthase: DM194_19205.
Step 3: trans,trans-Farnesyl diphosphate + Isopentenyl diphosphate => Geranylgeranyl diphosphate. Reaction R02061. No gene is listed for this step.

Further reactions
  Acetyl-CoA <=> Acetoacetyl-CoA. 2 Acetyl-CoA <=> CoA + Acetoacetyl-CoA (R00238, EC 2.3.1.9). Catalysed by acetyl-CoA C-acetyltransferase: DM194_19325, DM194_17015, DM194_08800, DM194_14530.
  trans-Anhydromevalonate 5-phosphate => Isopentenyl phosphate. trans-Anhydromevalonate 5-phosphate <=> Isopentenyl phosphate + CO2 (R12895, EC 4.1.1.126). Catalysed by flavin prenyltransferase: DM194_05470.
  1-Hydroxy-2-methyl-2-butenyl 4-diphosphate => Dimethylallyl diphosphate. Dimethylallyl diphosphate + 2 Oxidized ferredoxin + H2O <=> 1-Hydroxy-2-methyl-2-butenyl 4-diphosphate + 2 Reduced ferredoxin + 2 H+ (R08210, EC 1.17.7.4). Catalysed by 4-hydroxy-3-methylbut-2-en-1-yl diphosphate reductase: DM194_05065.
  trans,trans-Farnesyl diphosphate => di-trans,poly-cis-Undecaprenyl diphosphate. trans,trans-Farnesyl diphosphate + 8 Isopentenyl diphosphate <=> di-trans,poly-cis-Undecaprenyl diphosphate + 8 Diphosphate (R06447, EC 2.5.1.31). Catalysed by undecaprenyl diphosphate synthase: DM194_03955.
  trans,trans-Farnesyl diphosphate => all-trans-Octaprenyl diphosphate. trans,trans-Farnesyl diphosphate + 5 Isopentenyl diphosphate <=> all-trans-Octaprenyl diphosphate + 5 Diphosphate (R09248, EC 2.5.1.90). Catalysed by octaprenyl-diphosphate synthase: DM194_16160.

The pathway described above: Terpenoid backbone biosynthesis - Azospirillum ramasamyi
KEGG pathway azm00900
Class: Metabolism > Metabolism of terpenoids and polyketides

Terpenoids, also known as isoprenoids, are a large class of natural products consisting of isoprene (C5) units. There are two biosynthetic pathways, the mevalonate pathway and the non-mevalonate pathway or the MEP/DOXP pathway, for the terpenoid building blocks: isopentenyl diphosphate (IPP) and dimethylallyl diphosphate (DMAPP). The action of prenyltransferases then generates higher-order building blocks: geranyl diphosphate (GPP), farsenyl diphosphate (FPP), and geranylgeranyl diphosphate (GGPP), which are the precursors of monoterpenoids (C10), sesquiterpenoids (C15), and diterpenoids (C20), respectively. Condensation of these building blocks gives rise to the precursors of sterols (C30) and carotenoids (C40). The MEP/DOXP pathway is absent in higher animals and fungi, but in green plants the MEP/DOXP and mevalonate pathways co-exist in separate cellular compartments. The MEP/DOXP pathway, operating in the plastids, is responsible for the formation of essential oil monoterpenes and linalyl acetate, some sesquiterpenes, diterpenes, and carotenoids and phytol. The mevalonate pathway, operating in the cytosol, gives rise to triterpenes, sterols, and most sesquiterpenes.
